One subsystem of Path2Models BMID000000141781, a genome-scale metabolic model of Burkholderia sp. (strain CCGE1002): 33 reactions and 57 genes.
The model assigns no subsystems; reactions are grouped by the KEGG pathway of their KEGG reaction, so a group may be only a fragment of its pathway. Arrows are two-way because the pipeline did not curate directions.

- H2O + crotonoyl-CoA(4-) ⇌ (S)-3-hydroxybutanoyl-CoA(4-) in the intracellular. (S)-3-Hydroxybutanoyl-CoA hydro-lyase (EC 4.2.1.-, 4.2.1.116, 4.2.1.17, 4.2.1.55), encoded by BC1002_0220 or BC1002_0553 or BC1002_2744 or MetaCyc_GJ7J_5840_MONOMER or MetaCyc_GJ7J_5863_MONOMER or MetaCyc_GJ7J_4140_MONOMER or MetaCyc_GJ7J_4154_MONOMER or MetaCyc_GJ7J_4285_MONOMER or MetaCyc_GJ7J_4286_MONOMER or MetaCyc_GJ7J_4381_MONOMER or MetaCyc_GJ7J_5055_MONOMER or MetaCyc_GJ7J_5619_MONOMER or MetaCyc_GJ7J_224_MONOMER or MetaCyc_GJ7J_388_MONOMER or MetaCyc_GJ7J_559_MONOMER or MetaCyc_GJ7J_993_MONOMER or MetaCyc_GJ7J_1338_MONOMER or MetaCyc_GJ7J_2263_MONOMER or MetaCyc_GJ7J_2803_MONOMER.
- H(+) + 4-Carboxy-2-hydroxymuconate semialdehyde ⇌ 3,4-dihydroxybenzoate + dioxygen in the intracellular. Protocatechuate:oxygen 4,5-oxidoreductase (decyclizing) (EC 1.13.11.8), encoded by BC1002_4345 or BC1002_4346.
- H2O + 3,4-dihydroxybenzoate + formaldehyde + NAD(+) ⇌ H(+) + NADH(2-) + dioxygen + vanillate in the intracellular. vanillate:oxygen oxidoreductase (demethylating) (EC 1.14.13.82), encoded by BC1002_3291 or BC1002_3292 or BC1002_3597 or BC1002_4167 or BC1002_4168 or BC1002_5118.
- H2O + 2 NAD(+) + 2-Amino-5-oxo-cyclohex-1-enecarboxy-CoA ⇌ H(+) + 2 NADH(2-) + anthraniloyl-CoA(4-) + dioxygen in the intracellular. anthranilyl-CoA,NADH:oxygen oxidoreductase (de-aromatizing) (EC 1.14.13.40), encoded by BC1002_4971.
- H2O + 2 NADP(+) + 2-Amino-5-oxo-cyclohex-1-enecarboxy-CoA ⇌ H(+) + anthraniloyl-CoA(4-) + dioxygen + 2 NADPH in the intracellular. anthranilyl-CoA,NADH:oxygen oxidoreductase (de-aromatizing) (EC 1.14.13.40), encoded by BC1002_4971.
- diphosphate(3-) + anthraniloyl-CoA(4-) + AMP ⇌ CoA + anthranilate + ATP in the intracellular. Anthranilate:CoA ligase (AMP-forming) (EC 6.2.1.32), encoded by BC1002_4978.
- 3 H(+) + NADH(2-) + anthranilate + dioxygen ⇌ CO(2) + NH4(+) + catechol + NAD(+) in the intracellular. Anthranilate,NADH:oxygen oxidoreductase (1,2-hydroxylating, deaminating, decarboxylating) (EC 1.14.12.1), encoded by BC1002_3448 or BC1002_7005 or BC1002_7006 or BC1002_7007.
- 3 H(+) + anthranilate + dioxygen + NADPH ⇌ CO(2) + NH4(+) + catechol + NADP(+) in the intracellular. Anthranilate,NADPH:oxygen oxidoreductase (1,2-hydroxylating, deaminating, decarboxylating) (EC 1.14.12.1), encoded by BC1002_3448 or BC1002_7005 or BC1002_7006 or BC1002_7007 or MetaCyc_GJ7J_7100_MONOMER.
- H(+) + dioxygen + nitrobenzene ⇌ nitrite + catechol in the intracellular. nitrobenzene 1,2-dioxygenase (EC 1.14.-.-), encoded by BC1002_1423.
- dioxygen + aniline ⇌ NH4(+) + catechol in the intracellular. aniline dioxygenase (EC 1.14.-.-), encoded by BC1002_1423.
- H(+) + phenol + dioxygen + NADPH ⇌ catechol + H2O + NADP(+) in the intracellular. phenol,NADPH:oxogen oxidoreductase (2-hydroxylating) (EC 1.14.13.7), encoded by BC1002_6612 or MetaCyc_GJ7J_6933_MONOMER or MetaCyc_GJ7J_6940_MONOMER.
- H2O + NADP(+) + benzene-1,2,4-triol ⇌ H(+) + hydroquinone + dioxygen + NADPH in the intracellular. R06851 (EC 1.14.13.-), encoded by BC1002_5882.
- 3 H(+) + 2-hydroxy-4-nitrophenolate + dioxygen ⇌ nitrite + H2O + benzene-1,2,4-triol in the intracellular. R05265 (EC 1.14.-.-), encoded by BC1002_1423.
- boric acid + phenol ⇌ phenylboronic acid + dioxygen in the intracellular. R07697 (EC 1.14.-.-), encoded by BC1002_1423.
- H(+) + 2-oxo-2H-pyran-4,6-dicarboxylate + methanol ⇌ 3-O-methylgallate + dioxygen in the intracellular. 3-O-Methylgallate:oxygen 4,5-oxidoreductase (decyclizing) (EC 1.13.11.-, 1.13.11.8), encoded by BC1002_4345 or BC1002_4346 or BC1002_4699.
- H(+) + 4-carboxy-2-hydroxy-6-methoxy-6-oxohexa-2,4-dienoate ⇌ 3-O-methylgallate + dioxygen in the intracellular. 3-O-methylgallate:oxygen 3,4-oxidoreductase (decyclizing) (EC 1.13.11.-, 1.13.11.8), encoded by BC1002_4699 or BC1002_4345 or BC1002_4346.
- 2 H(+) + (1E)-4-oxobut-1-ene-1,2,4-tricarboxylate ⇌ dioxygen + gallate in the intracellular. Gallate:oxygen 4,5-oxidoreductase (decyclizing) (EC 1.13.11.57, 1.13.11.8), encoded by BC1002_4345 or BC1002_4346.
- H2O + benzaldehyde + NADP(+) ⇌ 2 H(+) + benzoate + NADPH in the intracellular. benzaldehyde:NADP+ oxidoreductase (EC 1.2.1.28, 1.2.1.5, 1.2.1.7), encoded by MetaCyc_GJ7J_3049_MONOMER.
- diphosphate(3-) + AMP + benzoyl-CoA ⇌ CoA + benzoate + ATP in the intracellular. benzoate:CoA ligase (AMP-forming) (EC 6.2.1.25), encoded by BC1002_1980 or MetaCyc_GJ7J_2013_MONOMER.
- H2O + Benzoyl phosphate ⇌ 2 H(+) + benzoate + phosphate in the intracellular. Benzoyl phosphate phosphohydrolase (EC 3.6.1.7), encoded by BC1002_5071 or BC1002_6209.
- 2 H2O + benzonitrile ⇌ NH4(+) + benzoate in the intracellular. Nitrile aminohydrolase (EC 3.5.5.1, 3.5.5.5, 3.5.5.7), encoded by BC1002_0496.
- H2O + benzamide ⇌ NH4(+) + benzoate in the intracellular. Acylamide aminohydrolase (EC 3.5.1.13, 3.5.1.4, 3.5.5.1), encoded by BC1002_0103 or BC1002_1149 or BC1002_4124 or BC1002_5127.
- H2O + benzaldehyde + NAD(+) ⇌ 2 H(+) + NADH(2-) + benzoate in the intracellular. Benzaldehyde:NAD+ oxidoreductase (EC 1.17.1.4, 1.2.1.21, 1.2.1.24, 1.2.1.28, 1.2.1.29, 1.2.1.3, 1.2.1.36, 1.2.1.39, 1.2.1.5, 1.2.1.64, 1.5.1.12), encoded by MetaCyc_GJ7J_5620_MONOMER.
- H2O + 4-hydroxybenzaldehyde + NAD(+) ⇌ 2 H(+) + NADH(2-) + 4-hydroxybenzoate in the intracellular. 4-hydroxybenzaldehyde:NAD+ oxidoreductase (EC 1.17.1.4, 1.2.1.28, 1.2.1.64, 1.2.1.67), encoded by MetaCyc_GJ7J_5620_MONOMER.
- diphosphate(3-) + AMP + 4-hydroxybenzoyl-CoA(4-) ⇌ CoA + 4-hydroxybenzoate + ATP in the intracellular. 4-Hydroxybenzoate:CoA ligase (AMP-forming) (EC 6.2.1.27), encoded by BC1002_4976.
- H(+) + phenylglyoxylate ⇌ CO(2) + benzaldehyde in the intracellular. benzoylformate carboxy-lyase (benzaldehyde-forming) (EC 4.1.1.7), encoded by BC1002_4323 or MetaCyc_GJ7J_4403_MONOMER.
- H(+) + 4-hydroxyphenylglyoxylate ⇌ CO(2) + 4-hydroxybenzaldehyde in the intracellular. 4-Hydroxybenzoylformate carboxy-lyase (EC 4.1.1.7), encoded by BC1002_4323.
- H(+) + cob(I)alamin + vanillate ⇌ 3,4-dihydroxybenzoate + Methylcobalamin in the intracellular. R07668 (EC 2.1.1.-), encoded by BC1002_3291 or BC1002_3292 or BC1002_3597 or BC1002_4167 or BC1002_4168 or BC1002_5118.
- 3,4-dihydroxybenzoate + 5-methyltetrahydrofolate(2-) ⇌ (6S)-5,6,7,8-tetrahydrofolate + vanillate in the intracellular. RXN-2.c (EC 2.1.1.-), encoded by BC1002_3291 or BC1002_3292 or BC1002_3597 or BC1002_4167 or BC1002_4168 or BC1002_5118.
- (S)-mandelate + flavin mononucleotide ⇌ FMNH2 + phenylglyoxylate in the intracellular. (S)-2-hydroxy-2-phenylacetate:acceptor 2-oxidoreductase (EC 1.1.99.31), encoded by BC1002_6152.
- (S)-4-hydroxymandelate + an oxidized electron acceptor ⇌ 4-hydroxyphenylglyoxylate + AH2 in the intracellular. R04160 (EC 1.1.99.31), encoded by BC1002_6152.
- (S)-mandelate ⇌ (R)-mandelate in the intracellular. mandelate racemase (EC 5.1.2.2), no gene assigned.
- pyrogallol + 1,2,3,5-tetrahydroxybenzene ⇌ phloroglucinol + 1,2,3,5-tetrahydroxybenzene in the intracellular. 1,2,3,5-Tetrahydroxybenzene:1,2,3-trihydroxybenzene hydroxytransferase (EC 1.97.1.2), encoded by MetaCyc_GJ7J_6527_MONOMER or MetaCyc_GJ7J_6528_MONOMER.

Genes: BC1002_0220, BC1002_0553, BC1002_2744, MetaCyc_GJ7J_5840_MONOMER, MetaCyc_GJ7J_5863_MONOMER, MetaCyc_GJ7J_4140_MONOMER, MetaCyc_GJ7J_4154_MONOMER, MetaCyc_GJ7J_4285_MONOMER, MetaCyc_GJ7J_4286_MONOMER, MetaCyc_GJ7J_4381_MONOMER, MetaCyc_GJ7J_5055_MONOMER, MetaCyc_GJ7J_5619_MONOMER, MetaCyc_GJ7J_224_MONOMER, MetaCyc_GJ7J_388_MONOMER, MetaCyc_GJ7J_559_MONOMER, MetaCyc_GJ7J_993_MONOMER, MetaCyc_GJ7J_1338_MONOMER, MetaCyc_GJ7J_2263_MONOMER, MetaCyc_GJ7J_2803_MONOMER, BC1002_5882, BC1002_4345, BC1002_4346, BC1002_1980, MetaCyc_GJ7J_2013_MONOMER, BC1002_1423, BC1002_3291, BC1002_3292, BC1002_3597, BC1002_4167, BC1002_4168, BC1002_5118, BC1002_4971, BC1002_4978, BC1002_3448, BC1002_7005, BC1002_7006, BC1002_7007, MetaCyc_GJ7J_7100_MONOMER, BC1002_6612, MetaCyc_GJ7J_6933_MONOMER, MetaCyc_GJ7J_6940_MONOMER, BC1002_5071, BC1002_6209, BC1002_0496, BC1002_0103, BC1002_1149, BC1002_4124, BC1002_5127, BC1002_4323, MetaCyc_GJ7J_4403_MONOMER, BC1002_6152, BC1002_4699, BC1002_4976, MetaCyc_GJ7J_6527_MONOMER, MetaCyc_GJ7J_6528_MONOMER, MetaCyc_GJ7J_3049_MONOMER, MetaCyc_GJ7J_5620_MONOMER

Subsystem: Aminobenzoate degradation